Organism: Oryza brachyantha
Source: MapMan bin assignment (PLAZA 5.0)

Genes assigned to this bin (1):
- LOC102700561 (DNA ligase 1)

MapMan bin: Cell cycle organisation > DNA replication > maturation > DNA ligase (LIG1)
Identifier: 13.2.4.3
Parent bin: Cell cycle organisation > DNA replication > maturation
